L-arabinose degradation via L-ribulose in Tessaracoccus antarcticus

Class: Carbohydrate degradation. Proteins placed by automatic annotation (unreviewed entries).

Sub-pathway: D-xylulose 5-phosphate from L-arabinose (bacterial route)
Step 1 of 3: L-arabinose isomerase (EC 5.3.1.4). Genes: araA (EAX62_07255, A0A3M0GIA5)
  beta-L-arabinopyranose = L-ribulose [RHEA:14821]
Step 2 of 3: ribulokinase (EC 2.7.1.16). Genes: araB (EAX62_07245, A0A3M0GC40)
  D-ribulose + ATP = D-ribulose 5-phosphate + ADP + H(+) [RHEA:17601]
  L-ribulose + ATP = L-ribulose 5-phosphate + ADP + H(+) [RHEA:22072]
